MapMan bin: Cell division > cell cycle organisation > metaphase to anaphase transition > Anaphase-Promoting Complex/Cyclosome (APC/C)-dependent ubiquitination > APC/C E3 ubiquitin protein ligase complex > arc lamp subcomplex
Species: Zea mays
Database: MapMan bin assignment (MapMan store resource 537)
Identifier: 13.2.4.1.1.2
Parent bin: Cell division > cell cycle organisation > metaphase to anaphase transition > Anaphase-Promoting Complex/Cyclosome (APC/C)-dependent ubiquitination > APC/C E3 ubiquitin protein ligase complex
Child terms with annotated genes: Cell division > cell cycle organisation > metaphase to anaphase transition > Anaphase-Promoting Complex/Cyclosome (APC/C)-dependent ubiquitination > APC/C E3 ubiquitin protein ligase complex > arc lamp subcomplex > component APC3 (1); Cell division > cell cycle organisation > metaphase to anaphase transition > Anaphase-Promoting Complex/Cyclosome (APC/C)-dependent ubiquitination > APC/C E3 ubiquitin protein ligase complex > arc lamp subcomplex > component APC6 (2); Cell division > cell cycle organisation > metaphase to anaphase transition > Anaphase-Promoting Complex/Cyclosome (APC/C)-dependent ubiquitination > APC/C E3 ubiquitin protein ligase complex > arc lamp subcomplex > component APC7 (1); Cell division > cell cycle organisation > metaphase to anaphase transition > Anaphase-Promoting Complex/Cyclosome (APC/C)-dependent ubiquitination > APC/C E3 ubiquitin protein ligase complex > arc lamp subcomplex > component APC8 (1)

Cell division > cell cycle organisation > metaphase to anaphase transition > Anaphase-Promoting Complex/Cyclosome (APC/C)-dependent ubiquitination > APC/C E3 ubiquitin protein ligase complex > arc lamp subcomplex > component APC3 (1):
LOC100192791

Cell division > cell cycle organisation > metaphase to anaphase transition > Anaphase-Promoting Complex/Cyclosome (APC/C)-dependent ubiquitination > APC/C E3 ubiquitin protein ligase complex > arc lamp subcomplex > component APC6 (2):
- LOC100273613 (putative tetratricopeptide repeat domain containing family protein)
- LOC103639381 (anaphase-promoting complex subunit 6)

Cell division > cell cycle organisation > metaphase to anaphase transition > Anaphase-Promoting Complex/Cyclosome (APC/C)-dependent ubiquitination > APC/C E3 ubiquitin protein ligase complex > arc lamp subcomplex > component APC7 (1):
- LOC103641394 (anaphase-promoting complex subunit 7)

Cell division > cell cycle organisation > metaphase to anaphase transition > Anaphase-Promoting Complex/Cyclosome (APC/C)-dependent ubiquitination > APC/C E3 ubiquitin protein ligase complex > arc lamp subcomplex > component APC8 (1):
LOC100280734
